Inositol phosphate metabolism - Bison bison bison (American bison)
KEGG pathway bbis00562
Organism: Bison bison bison (American bison) (Eukaryotes > Animals > Mammals > Artiodactyla)
Derived from the reference map by orthology, which does not show that the pathway is active here.
Class: Metabolism > Carbohydrate metabolism

Inositol phosphate metabolism, PI=> PIP2 => Ins(1,4,5)P3 => Ins(1,3,4,5)P4 (module M00130, complete in this genome):
(1) 1-Phosphatidyl-D-myo-inositol => 1-Phosphatidyl-1D-myo-inositol 4-phosphate. ATP + 1-Phosphatidyl-D-myo-inositol <=> ADP + 1-Phosphatidyl-1D-myo-inositol 4-phosphate (R03361, EC 2.7.1.67). Catalysed by phosphatidylinositol 4-kinase type 2: PI4K2A (104983588), PI4K2B (104988563); phosphatidylinositol 4-kinase B: PI4KB (105001310).
(2) 1-Phosphatidyl-1D-myo-inositol 4-phosphate => 1-Phosphatidyl-D-myo-inositol 4,5-bisphosphate. ATP + 1-Phosphatidyl-1D-myo-inositol 4-phosphate <=> ADP + 1-Phosphatidyl-D-myo-inositol 4,5-bisphosphate (R03469, EC 2.7.1.68). Catalysed by 1-phosphatidylinositol-4-phosphate 5-kinase: PIP5K1C (104979665), PIP5K1A (105001312), PIP5K1B (105003476); phosphatidylinositol-4-phosphate 5-kinase-like protein 1: PIP5KL1 (105000837).
(3) 1-Phosphatidyl-D-myo-inositol 4,5-bisphosphate => D-myo-Inositol 1,4,5-trisphosphate. 1-Phosphatidyl-D-myo-inositol 4,5-bisphosphate + H2O <=> D-myo-Inositol 1,4,5-trisphosphate + 1,2-Diacyl-sn-glycerol (R03435, EC 3.1.4.11). Catalysed by phosphatidylinositol phospholipase C, gamma-1: PLCG1 (104980493); phosphatidylinositol phospholipase C, delta: PLCD3 (104982967), PLCD1 (104985417), PLCD4 (105003772); phosphatidylinositol phospholipase C, beta: PLCB4 (104984484), PLCB1 (104984486), PLCB3 (104987189), PLCB2 (104994462); phosphatidylinositol phospholipase C, gamma-2: PLCG2 (104996518); phosphatidylinositol phospholipase C, epsilon: PLCE1 (104990190); phosphatidylinositol phospholipase C, zeta: PLCZ1 (105000192); phosphatidylinositol phospholipase C, eta: PLCH1 (104992025), PLCH2 (104996084).
(4) D-myo-Inositol 1,4,5-trisphosphate => 1D-myo-Inositol 1,3,4,5-tetrakisphosphate. ATP + D-myo-Inositol 1,4,5-trisphosphate <=> ADP + 1D-myo-Inositol 1,3,4,5-tetrakisphosphate (R03433, EC 2.7.1.127). Catalysed by 1D-myo-inositol-triphosphate 3-kinase: ITPKA (104994431), ITPKC (104995459), ITPKB (104997904).

Inositol phosphate metabolism, Ins(1,3,4,5)P4 => Ins(1,3,4)P3 => myo-inositol (module M00131, complete in this genome):
(1) 1D-myo-Inositol 1,3,4,5-tetrakisphosphate => 1D-myo-Inositol 1,3,4-trisphosphate. 1D-myo-Inositol 1,3,4,5-tetrakisphosphate + H2O <=> 1D-myo-Inositol 1,3,4-trisphosphate + Orthophosphate (R03430, EC 3.1.3.56). Catalysed by inositol polyphosphate 5-phosphatase INPP5A: INPP5A (105002740); inositol polyphosphate 5-phosphatase INPP5J/K: INPP5J (104980237), INPP5K (105003905).
(2) 1D-myo-Inositol 1,3,4-trisphosphate => D-myo-Inositol 3,4-bisphosphate. 1D-myo-Inositol 1,3,4-trisphosphate + H2O <=> D-myo-Inositol 3,4-bisphosphate + Orthophosphate (R03427, EC 3.1.3.57). Catalysed by inositol polyphosphate 1-phosphatase: INPP1 (105005044).
(3) D-myo-Inositol 3,4-bisphosphate => 1D-myo-Inositol 3-phosphate. D-myo-Inositol 3,4-bisphosphate + H2O <=> 1D-myo-Inositol 3-phosphate + Orthophosphate (R04372, EC 3.1.3.66). Catalysed by inositol polyphosphate-4-phosphatase: INPP4A (104980974), INPP4B (104999209).
(4) 1D-myo-Inositol 3-phosphate => myo-Inositol. 1D-myo-Inositol 3-phosphate + H2O <=> myo-Inositol + Orthophosphate (R01187, EC 3.1.3.25). Catalysed by myo-inositol-1(or 4)-monophosphatase: IMPA1 (104993090), IMPA2 (105002479).

Inositol phosphate metabolism, Ins(1,3,4)P3 => phytate (module M00132, complete in this genome):
(1) 1D-myo-Inositol 1,3,4-trisphosphate => 1D-myo-Inositol 1,3,4,6-tetrakisphosphate. ATP + 1D-myo-Inositol 1,3,4-trisphosphate <=> ADP + 1D-myo-Inositol 1,3,4,6-tetrakisphosphate (R03429, EC 2.7.1.159). Catalysed by inositol-1,3,4-trisphosphate 5/6-kinase / inositol-tetrakisphosphate 1-kinase: ITPK1 (104985868).
(2) 1D-myo-Inositol 1,3,4,6-tetrakisphosphate => 1D-myo-Inositol 1,3,4,5,6-pentakisphosphate. ATP + 1D-myo-Inositol 1,3,4,6-tetrakisphosphate <=> ADP + 1D-myo-Inositol 1,3,4,5,6-pentakisphosphate (R03478, EC 2.7.1.140). Catalysed by inositol-polyphosphate multikinase: IPMK (104988354).
(3) 1D-myo-Inositol 1,3,4,5,6-pentakisphosphate => Phytic acid. Phytic acid + ADP <=> 1D-myo-Inositol 1,3,4,5,6-pentakisphosphate + ATP (R05202, EC 2.7.1.158). Catalysed by inositol-pentakisphosphate 2-kinase: IPPK (104985702).

Further reactions:
  1-Phosphatidyl-D-myo-inositol => Inositol 1-phosphate. 1-Phosphatidyl-D-myo-inositol + H2O <=> Inositol 1-phosphate + 1,2-Diacyl-sn-glycerol (R03332, EC 3.1.4.11). Catalysed by phosphatidylinositol phospholipase C, gamma-1: PLCG1; phosphatidylinositol phospholipase C, delta: PLCD3, PLCD1, PLCD4; phosphatidylinositol phospholipase C, beta: PLCB4, PLCB1, PLCB3, PLCB2; phosphatidylinositol phospholipase C, gamma-2: PLCG2; phosphatidylinositol phospholipase C, epsilon: PLCE1; phosphatidylinositol phospholipase C, zeta: PLCZ1; phosphatidylinositol phospholipase C, eta: PLCH1, PLCH2.
  Inositol 1-phosphate => myo-Inositol. Inositol 1-phosphate + H2O <=> myo-Inositol + Orthophosphate (R01185, EC 3.1.3.25). Catalysed by myo-inositol-1(or 4)-monophosphatase: IMPA1, IMPA2.
  3-Oxopropanoate => Acetyl-CoA. 3-Oxopropanoate + CoA + NAD+ <=> Acetyl-CoA + CO2 + NADH + H+ (R00705, EC 1.2.1.18, 1.2.1.27). Catalysed by malonate-semialdehyde dehydrogenase (acetylating) / methylmalonate-semialdehyde dehydrogenase: ALDH6A1 (105000081).
  3-Oxopropanoate => Acetyl-CoA. 3-Oxopropanoate + CoA + NADP+ <=> Acetyl-CoA + CO2 + NADPH + H+ (R00706, EC 1.2.1.18). Catalysed by malonate-semialdehyde dehydrogenase (acetylating) / methylmalonate-semialdehyde dehydrogenase: ALDH6A1.
  Glycerone phosphate => D-Glyceraldehyde 3-phosphate. D-Glyceraldehyde 3-phosphate <=> Glycerone phosphate (R01015, EC 5.3.1.1). Catalysed by triosephosphate isomerase (TIM): TPI1 (104992173).
  myo-Inositol => D-Glucuronate. myo-Inositol + Oxygen <=> D-Glucuronate + H2O (R01184, EC 1.13.99.1). Catalysed by inositol oxygenase: MIOX (104989747).
  myo-Inositol => 1-Phosphatidyl-D-myo-inositol. CDP-diacylglycerol + myo-Inositol <=> CMP + 1-Phosphatidyl-D-myo-inositol (R01802, EC 2.7.8.11). Catalysed by CDP-diacylglycerol--inositol 3-phosphatidyltransferase: CDIPT (104986644).
  1-Phosphatidyl-D-myo-inositol => 1-Phosphatidyl-1D-myo-inositol 3-phosphate. ATP + 1-Phosphatidyl-D-myo-inositol <=> ADP + 1-Phosphatidyl-1D-myo-inositol 3-phosphate (R03362, EC 2.7.1.137, 2.7.1.154). Catalysed by phosphatidylinositol 3-kinase: PIK3C3 (104993281); phosphatidylinositol-4-phosphate 3-kinase: PIK3C2A (104981436), PIK3C2B (104998868), PIK3C2G (105002211).
  1-Phosphatidyl-1D-myo-inositol 3-phosphate => 1-Phosphatidyl-D-myo-inositol. 1-Phosphatidyl-1D-myo-inositol 3-phosphate + H2O <=> 1-Phosphatidyl-D-myo-inositol + Orthophosphate (R03363, EC 3.1.3.64, 3.1.3.67). Catalysed by myotubularin: MTM1 (104982260); phosphatidylinositol-3,4,5-trisphosphate 3-phosphatase and dual-specificity protein phosphatase PTEN: PTEN (104987508).
  Phosphatidylinositol-3,4,5-trisphosphate => 1-Phosphatidyl-D-myo-inositol 4,5-bisphosphate. Phosphatidylinositol-3,4,5-trisphosphate + H2O <=> 1-Phosphatidyl-D-myo-inositol 4,5-bisphosphate + Orthophosphate (R04513, EC 3.1.3.67). Catalysed by phosphatidylinositol-3,4,5-trisphosphate 3-phosphatase and dual-specificity protein phosphatase PTEN: PTEN.
  1-Phosphatidyl-D-myo-inositol 4,5-bisphosphate => 1-Phosphatidyl-1D-myo-inositol 4-phosphate. 1-Phosphatidyl-D-myo-inositol 4,5-bisphosphate + H2O <=> 1-Phosphatidyl-1D-myo-inositol 4-phosphate + Orthophosphate (R04404, EC 3.1.3.36). Catalysed by inositol polyphosphate 5-phosphatase INPP5B/F: INPP5B (105004948); inositol polyphosphate 5-phosphatase INPP5E: INPP5E (104987722); synaptojanin: SYNJ2 (104989244), SYNJ1 (105004629).
  1-Phosphatidyl-1D-myo-inositol 4-phosphate => 1-Phosphatidyl-1D-myo-inositol 3,4-bisphosphate. ATP + 1-Phosphatidyl-1D-myo-inositol 4-phosphate <=> ADP + 1-Phosphatidyl-1D-myo-inositol 3,4-bisphosphate (R05795, EC 2.7.1.154). Catalysed by phosphatidylinositol-4-phosphate 3-kinase: PIK3C2A, PIK3C2B, PIK3C2G.
  1-Phosphatidyl-1D-myo-inositol 3,4-bisphosphate => 1-Phosphatidyl-1D-myo-inositol 3-phosphate. 1-Phosphatidyl-1D-myo-inositol 3,4-bisphosphate + H2O <=> 1-Phosphatidyl-1D-myo-inositol 3-phosphate + Orthophosphate (R07299, EC 3.1.3.66). Catalysed by inositol polyphosphate-4-phosphatase: INPP4A, INPP4B.
  1-Phosphatidyl-1D-myo-inositol 3-phosphate => 1-Phosphatidyl-1D-myo-inositol 3,5-bisphosphate. ATP + 1-Phosphatidyl-1D-myo-inositol 3-phosphate <=> ADP + 1-Phosphatidyl-1D-myo-inositol 3,5-bisphosphate (R05802, EC 2.7.1.150). Catalysed by 1-phosphatidylinositol-3-phosphate 5-kinase: PIKFYVE (105003713).
  1-Phosphatidyl-1D-myo-inositol 3,5-bisphosphate => 1-Phosphatidyl-1D-myo-inositol 5-phosphate. 1-Phosphatidyl-1D-myo-inositol 3,5-bisphosphate + H2O <=> 1-Phosphatidyl-1D-myo-inositol 5-phosphate + Orthophosphate (R10928, EC 3.1.3.95). Catalysed by myotubularin: MTM1; myotubularin-related protein 1/2: MTMR1 (104982232), MTMR2 (105004498); myotubularin-related protein 3/4: MTMR3 (104980136), MTMR4 (105004103); myotubularin-related protein 6/7/8: MTMR6 (104996860), MTMR7 (105001961); myotubularin-related protein 14: MTMR14 (104990124).
  1-Phosphatidyl-1D-myo-inositol 5-phosphate => 1-Phosphatidyl-D-myo-inositol 4,5-bisphosphate. ATP + 1-Phosphatidyl-1D-myo-inositol 5-phosphate <=> ADP + 1-Phosphatidyl-D-myo-inositol 4,5-bisphosphate (R05803, EC 2.7.1.149). Catalysed by 1-phosphatidylinositol-5-phosphate 4-kinase: PIP4K2C (104988126), PIP4K2B (104990819), PIP4K2A (105003092).
  1-Phosphatidyl-D-myo-inositol 4,5-bisphosphate => Phosphatidylinositol-3,4,5-trisphosphate. ATP + 1-Phosphatidyl-D-myo-inositol 4,5-bisphosphate <=> ADP + Phosphatidylinositol-3,4,5-trisphosphate (R04545, EC 2.7.1.153). Catalysed by phosphatidylinositol-4,5-bisphosphate 3-kinase catalytic subunit alpha/beta/delta: PIK3CD (104996058), PIK3CA (104999978), PIK3CB (105001799); phosphatidylinositol-4,5-bisphosphate 3-kinase catalytic subunit gamma: PIK3CG (104989700).
  Phosphatidylinositol-3,4,5-trisphosphate => 1-Phosphatidyl-1D-myo-inositol 3,4-bisphosphate. Phosphatidylinositol-3,4,5-trisphosphate + H2O <=> 1-Phosphatidyl-1D-myo-inositol 3,4-bisphosphate + Orthophosphate (R09827, EC 3.1.3.36, 3.1.3.86). Catalysed by inositol polyphosphate 5-phosphatase INPP5B/F: INPP5B; phosphatidylinositol-3,4,5-trisphosphate 5-phosphatase 1: INPP5D (104989528); phosphatidylinositol-3,4,5-trisphosphate 5-phosphatase 2: INPPL1 (104995591); inositol polyphosphate 5-phosphatase INPP5E: INPP5E; synaptojanin: SYNJ2, SYNJ1.
  1-Phosphatidyl-1D-myo-inositol 3,5-bisphosphate => 1-Phosphatidyl-1D-myo-inositol 3-phosphate. 1-Phosphatidyl-1D-myo-inositol 3,5-bisphosphate + H2O <=> 1-Phosphatidyl-1D-myo-inositol 3-phosphate + Orthophosphate (R12124, EC 3.1.3.-). Catalysed by phosphatidylinositol 3,5-bisphosphate 5-phosphatase: FIG4 (105000658).
  1-Phosphatidyl-1D-myo-inositol 4-phosphate => 1-Phosphatidyl-D-myo-inositol. 1-Phosphatidyl-1D-myo-inositol 4-phosphate + H2O <=> 1-Phosphatidyl-D-myo-inositol + Orthophosphate (R11680, EC 3.1.3.-). Catalysed by phosphatidylinositol 4-phosphatase: SACM1L (105004779); phosphatidylinositol 4-phosphatase: INPP5F (105002559).
  D-myo-Inositol 1,4,5-trisphosphate => 1D-myo-Inositol 1,4-bisphosphate. D-myo-Inositol 1,4,5-trisphosphate + H2O <=> 1D-myo-Inositol 1,4-bisphosphate + Orthophosphate (R03394, EC 3.1.3.56). Catalysed by inositol polyphosphate 5-phosphatase INPP5A: INPP5A; inositol polyphosphate 5-phosphatase INPP5J/K: INPP5J, INPP5K.
  1D-myo-Inositol 1,4-bisphosphate => myo-Inositol 4-phosphate. 1D-myo-Inositol 1,4-bisphosphate + H2O <=> myo-Inositol 4-phosphate + Orthophosphate (R03393, EC 3.1.3.57). Catalysed by inositol polyphosphate 1-phosphatase: INPP1.
  myo-Inositol 4-phosphate => myo-Inositol. myo-Inositol 4-phosphate + H2O <=> myo-Inositol + Orthophosphate (R01186, EC 3.1.3.25). Catalysed by myo-inositol-1(or 4)-monophosphatase: IMPA1, IMPA2.
  D-myo-Inositol 1,4,5-trisphosphate => 1D-myo-Inositol 1,4,5,6-tetrakisphosphate. ATP + D-myo-Inositol 1,4,5-trisphosphate <=> ADP + 1D-myo-Inositol 1,4,5,6-tetrakisphosphate (R05800, EC 2.7.1.151). Catalysed by inositol-polyphosphate multikinase: IPMK.
  1D-myo-Inositol 1,4,5,6-tetrakisphosphate => 1D-myo-Inositol 1,3,4,5,6-pentakisphosphate. ATP + 1D-myo-Inositol 1,4,5,6-tetrakisphosphate <=> ADP + 1D-myo-Inositol 1,3,4,5,6-pentakisphosphate (R05801, EC 2.7.1.151). Catalysed by inositol-polyphosphate multikinase: IPMK.
  1D-myo-Inositol 1,3,4,5-tetrakisphosphate => D-myo-Inositol 1,4,5-trisphosphate. 1D-myo-Inositol 1,3,4,5-tetrakisphosphate + H2O <=> D-myo-Inositol 1,4,5-trisphosphate + Orthophosphate (R03434, EC 3.1.3.62). Catalysed by multiple inositol-polyphosphate phosphatase / 2,3-bisphosphoglycerate 3-phosphatase: MINPP1 (104982776).
  1D-myo-Inositol 1,3,4-trisphosphate => 1D-myo-Inositol 1,3,4,5-tetrakisphosphate. ATP + 1D-myo-Inositol 1,3,4-trisphosphate <=> ADP + 1D-myo-Inositol 1,3,4,5-tetrakisphosphate (R03428, EC 2.7.1.159). Catalysed by inositol-1,3,4-trisphosphate 5/6-kinase / inositol-tetrakisphosphate 1-kinase: ITPK1.
  Phytic acid => 1-Diphosinositol pentakisphosphate. ATP + Phytic acid <=> ADP + 1-Diphosinositol pentakisphosphate (R05799, EC 2.7.4.24). Catalysed by inositol-hexakisphosphate/diphosphoinositol-pentakisphosphate 1-kinase: PPIP5K2 (104982556), PPIP5K1 (104985791).
  1-Diphosinositol pentakisphosphate => 1D-myo-Inositol 1,5-bis(diphosphate) 2,3,4,6-tetrakisphosphate. ATP + 1-Diphosinositol pentakisphosphate <=> ADP + 1D-myo-Inositol 1,5-bis(diphosphate) 2,3,4,6-tetrakisphosphate (R10548, EC 2.7.4.21). Catalysed by inositol-hexakisphosphate 5-kinase: IP6K3 (104994910), IP6K1 (104997199), IP6K2 (104997233).
  Phytic acid => 5-PP-InsP5. ATP + Phytic acid <=> ADP + 5-PP-InsP5 (R09087, EC 2.7.4.21). Catalysed by inositol-hexakisphosphate 5-kinase: IP6K3, IP6K1, IP6K2.
  5-PP-InsP5 => 1D-myo-Inositol 1,5-bis(diphosphate) 2,3,4,6-tetrakisphosphate. ATP + 5-PP-InsP5 <=> ADP + 1D-myo-Inositol 1,5-bis(diphosphate) 2,3,4,6-tetrakisphosphate (R08964, EC 2.7.4.24). Catalysed by inositol-hexakisphosphate/diphosphoinositol-pentakisphosphate 1-kinase: PPIP5K2, PPIP5K1.
  D-myo-Inositol 1,3-bisphosphate => Inositol 1-phosphate. D-myo-Inositol 1,3-bisphosphate + H2O <=> Inositol 1-phosphate + Orthophosphate (R03330, EC 3.1.3.64). Catalysed by myotubularin: MTM1.
  1D-myo-Inositol 3,4,5,6-tetrakisphosphate <=> 1D-myo-Inositol 1,3,4,5,6-pentakisphosphate. ATP + 1D-myo-Inositol 3,4,5,6-tetrakisphosphate <=> ADP + 1D-myo-Inositol 1,3,4,5,6-pentakisphosphate (R03479, EC 2.7.1.134). Catalysed by inositol-1,3,4-trisphosphate 5/6-kinase / inositol-tetrakisphosphate 1-kinase: ITPK1.
  D-Glucose 6-phosphate <=> 1D-myo-Inositol 3-phosphate (R07324, EC 5.5.1.4). Catalysed by myo-inositol-1-phosphate synthase: ISYNA1 (104993905).

Modules complete in this genome:
  Inositol phosphate metabolism, PI=> PIP2 => Ins(1,4,5)P3 => Ins(1,3,4,5)P4 (M00130)
  Inositol phosphate metabolism, Ins(1,3,4,5)P4 => Ins(1,3,4)P3 => myo-inositol (M00131)
  Inositol phosphate metabolism, Ins(1,3,4)P3 => phytate (M00132)
